# RNA polymerase - Encephalitozoon hellem
KEGG pathway ehe03020
Organism: Encephalitozoon hellem (Eukaryotes > Fungi > Fungi incertae sedis > Microsporidia)
Derived from the reference map by orthology, which does not show that the pathway is active here.
Class: Genetic Information Processing > Transcription

## Genes
- EHEL_100240: DNA-directed RNA polymerase subunit B [K03010; EC 2.7.7.6]
- EHEL_030170: RNA polymerase II large subunit Rpb1 [K03006; EC 2.7.7.6]
- EHEL_060550: DNA-directed RNA polymerase II subunit RPB3 [K03011]
- EHEL_050310: RNA polymerase II subunit Rpb11 [K03008]
- EHEL_080730: RNA polymerase II subunit Rpb4 [K03012]
- EHEL_071730: RNA polymerase II subunit 7 [K03015]
- EHEL_111290: putative DNA-directed RNA polymerase transcription initiation factor [K03017]
- EHEL_110200: RNA polymerase subunit beta [K03021; EC 2.7.7.6]
- EHEL_070040: DNA-directed RNA polymerase subunit beta [K03018; EC 2.7.7.6]
- EHEL_110460: RNA polymerase subunit AC19 [K03020]
- EHEL_010470: DNA-directed RNA polymerase I [K03027]
- EHEL_100200: DNA-directed RNA polymerase III subunit C34 [K03025]
- EHEL_080600: DNA-directed RNA polymerase subunit E' [K03022]
- EHEL_030400: DNA-directed RNA polymerase subunit M [K03019]
- EHEL_030350: DNA-directed RNA polymerase subunit B [K03002; EC 2.7.7.6]
- EHEL_041350: DNA-directed RNA polymerase subunit beta [K02999; EC 2.7.7.6]
- EHEL_081320: DNA-directed RNA polymerase subunit M [K03000]
- EHEL_070940: DNA-directed RNA polymerase subunit Rpb5 [K03013]
- EHEL_080240: DNA-directed RNA polymerase [K03014]
- EHEL_070810: RNA polymerase subunit Rpb8 [K03016]
- EHEL_060250: DNA-directed RNA polymerase II subunit Rpb10 [K03007]
